Prostaglandin biosynthesis in Cannabis sativa

Class: Lipid metabolism. Proteins placed by automatic annotation (unreviewed entries).

Member: prostaglandin-E synthase (EC 5.3.99.3). Genes: G4B88_011622 (A0A7J6EBT0), G4B88_026573 (A0A7J6GSE2), LOC115709572 (A0A803R1E3)
  prostaglandin H2 = prostaglandin E2 [RHEA:12893]
  prostaglandin H2 = (12S)-hydroxy-(5Z,8E,10E)-heptadecatrienoate + malonaldehyde [RHEA:48644]
Other members. Genes: LOC115714328 (A0A7J6H0C1)
